Aminosugar metabolism in Lachnospiraceae nov ERR2230114
Subsystem of AGORA2 Lachnospiraceae nov ERR2230114, a genome-scale metabolic model of Lachnospiraceae nov ERR2230114, version 2.01. It holds 9 reactions and 10 genes.
Reactions are grouped by the subsystem they have in other AGORA2 strains.

1. N-Acetylglucosamine-6-Phosphate Deacetylase (AGDC), EC 3.5.1.25
   N-acetyl-D-glucosamine 6-phosphate(2-) + H2O → Acetate + D-Glucosamine 6-phosphate  (cytoplasm)
   Genes: ERR2230114.contigs.RAST.CDS.927

2. Glucosamine-6-Phosphate Deaminase (G6PDA), EC 3.5.99.6
   D-Glucosamine 6-phosphate + H2O → D-Fructose 6-phosphate + Ammonium  (cytoplasm)
   Genes: ERR2230114.contigs.RAST.CDS.1014 or ERR2230114.contigs.RAST.CDS.926

3. Glutamine-Fructose-6-Phosphate Transaminase (GF6PTA), EC 2.6.1.16
   D-Fructose 6-phosphate + L-glutamine → D-Glucosamine 6-phosphate + L-glutamate  (cytoplasm)
   Genes: ERR2230114.contigs.RAST.CDS.1838

4. UDP-N-Acetylglucosamine Diphosphorylase (UAGDP), EC 2.7.7.23
   N-Acetyl-D-glucosamine 1-phosphate + H+ + UTP → Diphosphate + UDP-N-acetyl-alpha-D-glucosamine(2-)  (cytoplasm)
   Genes: (ERR2230114.contigs.RAST.CDS.1837 and unknown gene) or ERR2230114.contigs.RAST.CDS.1264

5. UDP-N-acetylglucosamine 2-epimerase (UAG2E), EC 5.1.3.14
   UDP-N-acetyl-alpha-D-glucosamine(2-) ⇌ UDP-N-acetyl-D-mannosamine  (cytoplasm)

6. beta-1,4-N-acetylmannosaminyltransferase (UACMAMAT), EC 2.4.1.187
   UDP-N-acetyl-D-mannosamine + Undecaprenyl diphospho N-acetyl-glucosamine ⇌ N-Acetyl-beta-D-mannosaminyl-1,4-N-acetyl-D- glucosaminyldiphosphoundecaprenol + H+ + UDP  (cytoplasm)

7. UDP-N-Acetylglucosamine 4-Epimerase (UAG4E), EC 5.1.3.7
   UDP-N-acetyl-alpha-D-glucosamine(2-) ⇌ UDP-N-acetyl-D-galactosamine(2-)  (cytoplasm)
   Genes: ERR2230114.contigs.RAST.CDS.507 or ERR2230114.contigs.RAST.CDS.2369

8. UDP-N-acetylglucosamine 1-carboxyvinyltransferase (EC 2.5.1.7) (UAGCVT_r)
   Phosphoenolpyruvate + UDP-N-acetyl-alpha-D-glucosamine(2-) ⇌ phosphate + UDP-N-acetyl-3-O-(1-carboxyvinyl)-D-glucosamine  (cytoplasm)
   Genes: ERR2230114.contigs.RAST.CDS.2124

9. UDPgalactopyranose mutase (UDPGALM), EC 5.4.99.9
   UDP-D-galactose(2-) → UDP-D-galacto-1,4-furanose  (cytoplasm)
   Genes: ERR2230114.contigs.RAST.CDS.692